Clusters of the STRING functional association network
Organism: Cynara cardunculus var. scolymus
Each line gives the genes, then the name.

Ccrd_025442, Ccrd_004262, Ccrd_018320, Ccrd_014696, Ccrd_010242 -> Mixed, incl. Receptor-like kinase WAK-like, and Enzyme-linked receptor protein signaling pathway
Ccrd_025662, Ccrd_005401, Ccrd_023148, Ccrd_012851, Ccrd_012790, Ccrd_003698 -> Mixed, incl. Proline-rich receptor-like protein kinase PERK1-13-like, and Tyrosine-protein kinase, active site
Ccrd_006406, Ccrd_006307, Ccrd_005441, Ccrd_004200, Ccrd_003161, Ccrd_023429, Ccrd_009722, Ccrd_020439, Ccrd_018372, Ccrd_023826 -> Mixed, incl. Kinase associated domain 1 (KA1), and Phospholipase/Carboxylesterase
Ccrd_006406, Ccrd_006307, Ccrd_005441, Ccrd_004200, Ccrd_020439 -> Mixed, incl. Phospholipase/Carboxylesterase, and Legume lectin, alpha chain, conserved site
Ccrd_024134, Ccrd_024267, Ccrd_008313, Ccrd_008148, Ccrd_005470, Ccrd_004013, Ccrd_003136, Ccrd_002341, Ccrd_000914, EIF6, Ccrd_015192, Ccrd_010138, Ccrd_024135, Ccrd_002956, Ccrd_002328, Ccrd_013498, Ccrd_001039 -> Mixed, incl. Translation initiation factor IF6, and NMD3 family
Ccrd_006308, Ccrd_021700, Ccrd_016048, Ccrd_023277, Ccrd_010873, Ccrd_000641 -> Mixed, incl. Rust resistance kinase Lr10, and Proline-rich receptor-like protein kinase PERK1-13-like
Ccrd_001253, Ccrd_001052, Ccrd_018171, Ccrd_015255, Ccrd_011829, Ccrd_020793, Ccrd_016160 -> Mixed, incl. NAF/FISL domain, and Tyrosine-protein kinase, catalytic domain
Ccrd_024134, Ccrd_008313, Ccrd_008148, Ccrd_005470, Ccrd_003136, Ccrd_002341, Ccrd_000914, EIF6, Ccrd_010138, Ccrd_002328, Ccrd_013498, Ccrd_001039 -> Mixed, incl. NMD3 family , and Zinc finger protein 622/Rei1/Reh1
Ccrd_024640, Ccrd_023578, Ccrd_014285, Ccrd_025554, Ccrd_004484 -> Mixed, incl. MAP kinase kinase kinase activity, and Phosphorylation of RNA polymerase II C-terminal domain
Ccrd_025068, Ccrd_007103, Ccrd_006298, Ccrd_001976, Ccrd_015515 -> Mixed, incl. Phosphorylation of RNA polymerase II C-terminal domain, and NAF/FISL domain
Ccrd_008148, Ccrd_005470, Ccrd_000914, Ccrd_010138, Ccrd_013498 -> NMD3 family , and Zinc finger protein 622/Rei1/Reh1
Ccrd_024641, Ccrd_018377, Ccrd_016464, Ccrd_019153, Ccrd_013189 -> Calcium-dependent protein kinase activity, and Phosphatidylinositol signaling system
Ccrd_024150, Ccrd_008539, Ccrd_001281, Ccrd_021632, Ccrd_018158, Ccrd_013072, Ccrd_011852, Ccrd_018271, Ccrd_018176, Ccrd_016766, Ccrd_016291, Ccrd_016162, Ccrd_023316 -> Mixed, incl. Wall-associated receptor kinase C-terminal, and Positive regulation of brassinosteroid mediated signaling pathway
Ccrd_024150, Ccrd_008539, Ccrd_001281, Ccrd_021632, Ccrd_013072, Ccrd_016291 -> Mixed, incl. Wall-associated receptor kinase C-terminal, and Ethylene-responsive protein kinase Le-CTR1
Ccrd_018158, Ccrd_018271, Ccrd_016766, Ccrd_016162, Ccrd_023316 -> Mixed, incl. Calcium-dependent protein kinase activity, and Receptor-like protein kinase ANXUR1-like
Ccrd_005152, Ccrd_002285, Ccrd_022819, Ccrd_018475, Ccrd_024112, Ccrd_025774, Ccrd_016722, Ccrd_022428 -> Mixed, incl. Legume lectin, beta chain, Mn/Ca-binding site, and Gnk2-homologous domain
Ccrd_024134, Ccrd_008313, Ccrd_003136, Ccrd_002341, Ccrd_001039 -> Translation initiation factor 6, and PA2G4 family
Ccrd_007160, Ccrd_022251, Ccrd_021858, Ccrd_013642, Ccrd_012582, Ccrd_011542, Ccrd_009804, Ccrd_021014, Ccrd_017225, Ccrd_012337 -> Mixed, incl. Proline-rich receptor-like protein kinase PERK1-13-like, and Receptor-like cytosolic serine/threonine-protein kinase RBK1/2/STUNTED
Ccrd_007160, Ccrd_013642, Ccrd_011542, Ccrd_021014, Ccrd_012337 -> Pattern recognition receptor signaling pathway, and Serine/Threonine protein kinases, catalytic domain
Ccrd_019681, Ccrd_012594, Ccrd_010727, Ccrd_016548, Ccrd_016269 -> Glycosaminoglycan binding, and Response to chitin
Ccrd_025689, Ccrd_024784, Ccrd_006309, Ccrd_000941, Ccrd_023416, Ccrd_010349, Ccrd_002898 -> Mixed, incl. Receptor-like protein kinase FERONIA-like, and Legume lectin, alpha chain, conserved site
Ccrd_025440, Ccrd_008775, Ccrd_007702, Ccrd_006493, Ccrd_004802, Ccrd_004363, Ccrd_003362, Ccrd_001670, Ccrd_023338, Ccrd_022437, Ccrd_020512, Ccrd_020155, Ccrd_018840, Ccrd_018277, Ccrd_015987, Ccrd_015115, Ccrd_012447, Ccrd_011832, Ccrd_011047, Ccrd_006631, Ccrd_005888, Ccrd_005064, Ccrd_003352, Ccrd_022458, Ccrd_020157, Ccrd_018278, Ccrd_018279, Ccrd_017016, Ccrd_009611, Ccrd_009571, Ccrd_009574, Ccrd_008942, Ccrd_004092, Ccrd_002267, Ccrd_019583, Ccrd_018260, Ccrd_014501 -> MAP kinase activity, and MAP kinase phosphatase activity
Ccrd_025440, Ccrd_008775, Ccrd_007702, Ccrd_004802, Ccrd_003362, Ccrd_001670, Ccrd_022437, Ccrd_020512, Ccrd_018277, Ccrd_015987, Ccrd_011047, Ccrd_006631, Ccrd_005888, Ccrd_003352, Ccrd_020157, Ccrd_018278, Ccrd_018279, Ccrd_017016, Ccrd_009611, Ccrd_009571, Ccrd_009574, Ccrd_008942, Ccrd_004092, Ccrd_002267, Ccrd_019583, Ccrd_018260 -> MAP kinase activity, and MAP kinase phosphatase activity
Ccrd_025440, Ccrd_007702, Ccrd_004802, Ccrd_003362, Ccrd_022437, Ccrd_020512, Ccrd_018277, Ccrd_006631, Ccrd_005888, Ccrd_003352, Ccrd_020157, Ccrd_018278, Ccrd_018279, Ccrd_009611, Ccrd_009571, Ccrd_009574, Ccrd_008942, Ccrd_004092, Ccrd_019583, Ccrd_018260 -> MAP kinase activity, and Protein-tyrosine phosphatase, catalytic
Ccrd_004802, Ccrd_003362, Ccrd_020512, Ccrd_018277, Ccrd_003352, Ccrd_018278, Ccrd_018279, Ccrd_009611, Ccrd_009571, Ccrd_009574, Ccrd_008942, Ccrd_004092, Ccrd_019583 -> Protein-tyrosine phosphatase, catalytic, and MAP kinase activity
Ccrd_004802, Ccrd_018277, Ccrd_003352, Ccrd_018279, Ccrd_009571, Ccrd_008942, Ccrd_004092 -> Mixed, incl. Protein-tyrosine phosphatase, catalytic, and Mitogen-activated protein kinase kinase kinase binding
Ccrd_025440, Ccrd_007702, Ccrd_006631, Ccrd_005888, Ccrd_020157, Ccrd_018260 -> MAP kinase activity, and G-box binding factor 1-like, bZIP domain, plant
Ccrd_006493, Ccrd_023338, Ccrd_018840, Ccrd_015115, Ccrd_012447 -> Mitogen-activated protein (MAP) kinase, conserved site, and Response to herbivore
Ccrd_024818, Ccrd_024457, Ccrd_024141, Ccrd_005922, Ccrd_005724, Ccrd_005632, Ccrd_003275, Ccrd_002639, Ccrd_023040, Ccrd_022119, Ccrd_022048, Ccrd_014836, Ccrd_012696, Ccrd_012097, Ccrd_010012, Ccrd_024230, Ccrd_020707, Ccrd_013768, Ccrd_013033, Ccrd_006512, Ccrd_005685, Ccrd_023231 -> Mixed, incl. 14-3-3 protein, conserved site, and Phosphatidylinositol kinase
Ccrd_024818, Ccrd_024141, Ccrd_005922, Ccrd_005632, Ccrd_003275, Ccrd_023040, Ccrd_022048, Ccrd_012696, Ccrd_012097, Ccrd_020707, Ccrd_013768, Ccrd_013033, Ccrd_005685, Ccrd_023231 -> Mixed, incl. 14-3-3 protein, conserved site, and Phosphatidylinositol kinase
Ccrd_024141, Ccrd_005922, Ccrd_012696, Ccrd_012097, Ccrd_020707 -> Phosphatidylinositol kinase, and ADP-ribosylation factor-like protein 8A/8B
Ccrd_024818, Ccrd_005632, Ccrd_023040, Ccrd_013768, Ccrd_005685, Ccrd_023231 -> 14-3-3 protein, conserved site, and PAS-associated, C-terminal
Ccrd_024457, Ccrd_002639, Ccrd_022119, Ccrd_014836, Ccrd_010012, Ccrd_006512 -> Digestion of dietary carbohydrate, and Chk1/Chk2(Cds1) mediated inactivation of Cyclin B:Cdk1 complex
Ccrd_016883, Ccrd_014403, Ccrd_009105, Ccrd_002909, Ccrd_014575 -> Mixed, incl. Signal transduction by L1, and Glutathione S-transferases Phi, C-terminal
Ccrd_007646, Ccrd_007521, Ccrd_001340, Ccrd_021845, Ccrd_020263, Ccrd_019633, Ccrd_016134, Ccrd_013573, Ccrd_007980, Ccrd_006574 -> Mixed, incl. Calcium-dependent protein kinase activity, and Kelch motif
Ccrd_007646, Ccrd_007521, Ccrd_016134, Ccrd_007980, Ccrd_006574 -> Calcium-dependent protein kinase activity, and Heat shock factor
Ccrd_025622, Ccrd_025591, Ccrd_025067, Ccrd_024324, Ccrd_005946, Ccrd_023479, Ccrd_022830, Ccrd_022394, Ccrd_022256, Ccrd_020310, Ccrd_019716, Ccrd_018820, Ccrd_018375, Ccrd_018348, Ccrd_018351, Ccrd_017429, Ccrd_016034, Ccrd_014935, Ccrd_014126, Ccrd_013723, Ccrd_012958, Ccrd_009265, Ccrd_012955, Ccrd_012866, Ccrd_012956, Ccrd_012957 -> Mixed, incl. S-receptor-like serine/threonine-protein kinase, and Gnk2-homologous domain
Ccrd_002774, Ccrd_002387, Ccrd_010436, Ccrd_010225, Ccrd_024735, Ccrd_004130, Ccrd_017966 -> Mixed, incl. Protein arginine N-methyltransferase, and GUCT (NUC152) domain
Ccrd_025622, Ccrd_025067, Ccrd_005946, Ccrd_023479, Ccrd_022394, Ccrd_018820, Ccrd_018351, Ccrd_017429, Ccrd_014935, Ccrd_014126, Ccrd_012958, Ccrd_012956 -> Mixed, incl. S-receptor-like serine/threonine-protein kinase, and Glyco_18
Ccrd_005946, Ccrd_023479, Ccrd_022394, Ccrd_014126, Ccrd_012956 -> Glycosyl hydrolases family 1, N-terminal conserved site, and Recognition of pollen
